Organism: Microbacterium sorbitolivorans. Proteins placed by automatic annotation (unreviewed entries).

Sub-pathway: 4-methyl-5-(2-phosphoethyl)-thiazole from 5-(2-hydroxyethyl)-4-methylthiazole
Step 1 of 1: hydroxyethylthiazole kinase (EC 2.7.1.50). Genes: thiM (DTO57_13135, A0A367XTN3)
  5-(2-hydroxyethyl)-4-methylthiazole + ATP = 4-methyl-5-(2-phosphooxyethyl)-thiazole + ADP + H(+) [RHEA:24212]

Sub-pathway: thiamine phosphate from 4-amino-2-methyl-5-diphosphomethylpyrimidine and 4-methyl-5-(2-phosphoethyl)-thiazole
Step 1 of 1: thiamine phosphate synthase (EC 2.5.1.3); hydroxymethylpyrimidine kinase (EC 2.7.1.49); phosphooxymethylpyrimidine kinase (EC 2.7.4.7). Genes: thiD (DTO57_05175, A0A367YAZ6)
  4-methyl-5-(2-phosphooxyethyl)-thiazole + 4-amino-2-methyl-5-(diphosphooxymethyl)pyrimidine + H(+) = thiamine phosphate + diphosphate [RHEA:22328]
  2-(2-carboxy-4-methylthiazol-5-yl)ethyl phosphate + 4-amino-2-methyl-5-(diphosphooxymethyl)pyrimidine + 2 H(+) = thiamine phosphate + CO2 + diphosphate [RHEA:47848]
  2-[(2R,5Z)-2-carboxy-4-methylthiazol-5(2H)-ylidene]ethyl phosphate + 4-amino-2-methyl-5-(diphosphooxymethyl)pyrimidine + 2 H(+) = thiamine phosphate + CO2 + diphosphate [RHEA:47844]
  4-amino-5-hydroxymethyl-2-methylpyrimidine + ATP = 4-amino-2-methyl-5-(phosphooxymethyl)pyrimidine + ADP + H(+) [RHEA:23096]
  4-amino-2-methyl-5-(phosphooxymethyl)pyrimidine + ATP = 4-amino-2-methyl-5-(diphosphooxymethyl)pyrimidine + ADP [RHEA:19893]

Sub-pathway: thiamine diphosphate from thiamine phosphate
Step 1 of 1: thiamine-phosphate kinase (EC 2.7.4.16). Genes: thiL (DTO57_04595, A0A367Y7V9)
  thiamine phosphate + ATP = thiamine diphosphate + ADP [RHEA:15913]

Pathway: thiamine diphosphate biosynthesis (cofactor biosynthesis) in Microbacterium sorbitolivorans.
